One subsystem of EMBL GEMs Spirosoma montaniterrae DY10, a genome-scale metabolic model of Spirosoma montaniterrae DY10: 3 reactions and 4 genes.
The model file names no subsystems; reactions are grouped by the subsystem or pathway that their identifiers have in BiGG, VMH, KEGG or MetaCyc, so a group may be only a fragment of its pathway.

reaction | equation | compartment | EC | gene rule | PMID
Methylglyoxal synthase | Dihydroxyacetone phosphate -> Methylglyoxal + Phosphate | cytosol | 4.2.3.3 | WP_077131854.1 (can also be spontaneous) | -
Lactoylglutathione lyase | Reduced glutathione + Methylglyoxal -> (R)-S-Lactoylglutathione | cytosol | 4.4.1.5 | WP_077132930.1 or WP_077133810.1 | -
Hydroxyacylglutathione hydrolase | H2O + (R)-S-Lactoylglutathione -> Reduced glutathione + H+ + D-Lactate | cytosol | 3.1.2.6 | WP_077132905.1 | -

Subsystem: Methylglyoxal Metabolism